A KEGG organism pathway
Organism: Vitreoscilla stercoraria (Prokaryotes > Bacteria > Betaproteobacteria > Vitreoscilla)
Projected from a reference pathway through KEGG orthologs, so not all of it need apply to this organism.

## Reaction sequence 1
Step 1: Pyruvate + Thiamin diphosphate => 2-(alpha-Hydroxyethyl)thiamine diphosphate. Pyruvate + Thiamin diphosphate <=> 2-(alpha-Hydroxyethyl)thiamine diphosphate + CO2 (R00014, EC 1.2.4.1). Catalysed by pyruvate dehydrogenase E1 component: aceE (LVJ81_04380).
Step 2: 2-(alpha-Hydroxyethyl)thiamine diphosphate + Enzyme N6-(lipoyl)lysine <=> [Dihydrolipoyllysine-residue acetyltransferase] S-acetyldihydrolipoyllysine + Thiamin diphosphate (R03270, EC 1.2.4.1). Catalysed by pyruvate dehydrogenase E1 component: aceE.
Step 3: [Dihydrolipoyllysine-residue acetyltransferase] S-acetyldihydrolipoyllysine <=> Acetyl-CoA + Enzyme N6-(dihydrolipoyl)lysine. Acetyl-CoA + Enzyme N6-(dihydrolipoyl)lysine <=> CoA + [Dihydrolipoyllysine-residue acetyltransferase] S-acetyldihydrolipoyllysine (R02569, EC 2.3.1.12). Catalysed by pyruvate dehydrogenase E2 component (dihydrolipoyllysine-residue acetyltransferase): aceF (LVJ81_04385).
  Alternative to steps 1-3: Pyruvate => Acetyl-CoA. Pyruvate + CoA + NAD+ <=> Acetyl-CoA + CO2 + NADH + H+ (R00209, EC 1.2.1.104). Catalysed by pyruvate dehydrogenase E1 component: aceE; dihydrolipoyl dehydrogenase: LVJ81_01170, lpdA (LVJ81_01335), lpdA (LVJ81_04400); pyruvate dehydrogenase E2 component (dihydrolipoyllysine-residue acetyltransferase): aceF.
Step 4: Enzyme N6-(dihydrolipoyl)lysine <=> Enzyme N6-(lipoyl)lysine. Enzyme N6-(dihydrolipoyl)lysine + NAD+ <=> Enzyme N6-(lipoyl)lysine + NADH + H+ (R07618, EC 1.8.1.4). Catalysed by dihydrolipoyl dehydrogenase: LVJ81_01170, lpdA.

## Reaction sequence 2
Step 1: Phosphoenolpyruvate + CO2 => Oxaloacetate. Orthophosphate + Oxaloacetate <=> H2O + Phosphoenolpyruvate + CO2 (R00345, EC 4.1.1.31). Catalysed by phosphoenolpyruvate carboxylase: ppc (LVJ81_11260).
Step 2: Oxaloacetate <=> (S)-Malate. (S)-Malate + NAD+ <=> Oxaloacetate + NADH + H+ (R00342, EC 1.1.1.37). Catalysed by malate dehydrogenase: LVJ81_01280.

## Further reactions
  (S)-Malate <=> Pyruvate + CO2. (S)-Malate + NADP+ <=> Pyruvate + CO2 + NADPH + H+ (R00216, EC 1.1.1.40). Catalysed by malate dehydrogenase (oxaloacetate-decarboxylating)(NADP+): LVJ81_04145.
  Pyruvate <=> Phosphoenolpyruvate. ATP + Pyruvate + H2O <=> AMP + Phosphoenolpyruvate + Orthophosphate (R00199, EC 2.7.9.2). Catalysed by pyruvate, water dikinase: ppsA (LVJ81_02575).
  Acetate <=> Acetyl adenylate. ATP + Acetate <=> Diphosphate + Acetyl adenylate (R00316, EC 6.2.1.1). Catalysed by acetyl-CoA synthetase: acs (LVJ81_08140).
  Acetyl adenylate <=> Acetyl-CoA. Acetyl adenylate + CoA <=> AMP + Acetyl-CoA (R00236, EC 6.2.1.1). Catalysed by acetyl-CoA synthetase: acs.
  Acetyl-CoA => Acetoacetyl-CoA. 2 Acetyl-CoA <=> CoA + Acetoacetyl-CoA (R00238, EC 2.3.1.9). Catalysed by acetyl-CoA C-acetyltransferase: LVJ81_07255.
  Acetyl-CoA => (S)-Malate. (S)-Malate + CoA <=> Acetyl-CoA + H2O + Glyoxylate (R00472, EC 2.3.3.9). Catalysed by malate synthase: LVJ81_04250.
  Acetate <=> Acetyl-CoA. Succinyl-CoA + Acetate <=> Acetyl-CoA + Succinate (R10343, EC 2.8.3.18). Catalysed by succinyl-CoA:acetate CoA-transferase: LVJ81_08095.
  Acetyl-CoA => Malonyl-CoA. ATP + Acetyl-CoA + HCO3- <=> ADP + Orthophosphate + Malonyl-CoA (R00742, EC 6.4.1.2). Catalysed by acetyl-CoA carboxylase, biotin carboxylase subunit: accC (LVJ81_05280); acetyl-CoA carboxylase carboxyl transferase subunit alpha: LVJ81_08955; acetyl-CoA carboxylase carboxyl transferase subunit beta: accD (LVJ81_10090); acetyl-CoA carboxylase biotin carboxyl carrier protein: accB (LVJ81_05285).
  Acetyl-CoA => alpha-Isopropylmalate. alpha-Isopropylmalate + CoA <=> Acetyl-CoA + 3-Methyl-2-oxobutanoic acid + H2O (R01213, EC 2.3.3.13). Catalysed by 2-isopropylmalate synthase: LVJ81_10890, leuA (LVJ81_13045).
  (S)-Malate <=> Fumarate. (S)-Malate <=> Fumarate + H2O (R01082, EC 4.2.1.2). Catalysed by fumarate hydratase, class I: LVJ81_04305; fumarate hydratase, class II: fumC (LVJ81_04110).
  Acetaldehyde <=> Acetate. Acetaldehyde + NAD+ + H2O <=> Acetate + NADH + H+ (R00710, EC 1.2.1.3). Catalysed by aldehyde dehydrogenase (NAD+): LVJ81_10540.
  Acetaldehyde <=> Acetate. Acetaldehyde + NADP+ + H2O <=> Acetate + NADPH + H+ (R00711, EC 1.2.1.-). Catalysed by aldehyde dehydrogenase: LVJ81_00665.
  Ethanol <=> Acetaldehyde. Ethanol + NAD+ <=> Acetaldehyde + NADH + H+ (R00754, EC 1.1.1.1). Catalysed by S-(hydroxymethyl)glutathione dehydrogenase / alcohol dehydrogenase: LVJ81_04570.
  (R)-S-Lactoylglutathione => (R)-Lactate. (R)-S-Lactoylglutathione + H2O <=> Glutathione + (R)-Lactate (R01736, EC 3.1.2.6). Catalysed by hydroxyacylglutathione hydrolase: LVJ81_02475, gloB (LVJ81_07555).
  (R)-S-Lactoylglutathione <=> Methylglyoxal. (R)-S-Lactoylglutathione <=> Glutathione + Methylglyoxal (R02530, EC 4.4.1.5). Catalysed by lactoylglutathione lyase: gloA (LVJ81_02330).

## Other genes on the map
  LVJ81_08600: alpha-hydroxy-acid oxidizing protein [K29125; EC 1.1.5.15]

Name of this pathway: Pyruvate metabolism - Vitreoscilla stercoraria
KEGG pathway vst00620
Class: Metabolism > Carbohydrate metabolism

## Modules complete in this genome
  CAM (Crassulacean acid metabolism), dark (M00168)
  Pyruvate oxidation, pyruvate => acetyl-CoA (M00307)
